EMBL GEMs Cesiribacter andamanensis AMV16: Inorganic Ion Transport and Metabolism
Organism: Cesiribacter andamanensis AMV16
30 reactions and 16 genes.
The model file names no subsystems; reactions are grouped by the subsystem or pathway that their identifiers have in BiGG, VMH, KEGG or MetaCyc, so a group may be only a fragment of its pathway.

1. Calcium / sodium antiporter (1:1) (CAt6pp)
   Calcium [cytosol] + Sodium [periplasm] <=> Sodium [cytosol] + Calcium [periplasm]
   Genes: WP_009193647.1 or WP_009196491.1

2. Chloride transport out via proton antiport (2:1) (periplasm) (CLt3_2pp)
   H+ [cytosol] + 2 Chloride [periplasm] => 2 Chloride [cytosol] + H+ [periplasm]
   Genes: WP_009195345.1

3. Cobalt (Co+2) transport out via proton antiport (periplasm) (COBALT2t3pp)
   Co2+ [cytosol] + H+ [periplasm] => H+ [cytosol] + Co2+ [periplasm]
   Genes: WP_009196352.1 or WP_083879733.1

4. Cuprous Oxidase (Cu+1) (CU1Opp), EC 1.16.3
   4 Cu+ + 4 H+ + O2 => 4 Cu2+ + 2 H2O  (periplasm)
   Genes: WP_009197013.1

5. Copper transport in via permease (no H+) (CU2tpp)
   Cu2+ [periplasm] => Cu2+ [cytosol]

6. FMNH2-dependent monooxygenase (butanesulfonate) (FDMO4), EC 1.14.14.5
   Butanesulfonate + Reduced FMN + O2 => Butanal + FMN + H+ + H2O + Sulfite  (cytosol)

7. Fe-enterobactin transport via ABC system (periplasm) (FEENTERabcpp), EC 3.6.3.34
   ATP [cytosol] + H2O [cytosol] + Fe-enterobactin [periplasm] => ADP [cytosol] + Fe-enterobactin [cytosol] + H+ [cytosol] + Phosphate [cytosol]

8. Fe-enterobactin reduction (Fe(III)-unloading) (FEENTERR1)
   FADH2 + 2 Fe-enterobactin => 2 Enterochelin + FAD + 2 Fe2+ + 2 H+  (cytosol)

9. Iron (Fe+2) transport out via proton antiport (periplasm) (FE2t3pp)
   Fe2+ [cytosol] + H+ [periplasm] => H+ [cytosol] + Fe2+ [periplasm]
   Genes: WP_083879733.1

10. Iron (II) transport via ABC system (periplasm) (FE2abcpp)
   ATP [cytosol] + H2O [cytosol] + Fe2+ [periplasm] => ADP [cytosol] + Fe2+ [cytosol] + H+ [cytosol] + Phosphate [cytosol]
   Genes: WP_009196258.1

11. Ferroxidase (FEROpp), EC 1.16.3.1
   4 Fe2+ + 4 H+ + O2 => 4 Fe3+ + 2 H2O  (periplasm)
   Genes: WP_009197013.1

12. Iron (III) transport via ABC system (periplasm to cytoplasm) (FE3abcpp), EC 3.6.3.30
   ATP [cytosol] + H2O [cytosol] + Fe3+ [periplasm] => ADP [cytosol] + Fe3+ [cytosol] + H+ [cytosol] + Phosphate [cytosol]
   Genes: WP_009195848.1 and WP_009195849.1 and WP_009195850.1

13. Enterochelin transport (secretion periplasm) (FEENTERtex)
   Enterochelin [periplasm] + H+ [periplasm] => H+ [cytosol] + Enterochelin [extracellular space]
   Genes: WP_009195940.1 or WP_009196265.1

14. Potassium transport out via proton antiport (periplasm) (Kt3pp)
   Potassium [cytosol] + H+ [periplasm] => H+ [cytosol] + Potassium [periplasm]
   Genes: WP_009193809.1 or WP_040397181.1

15. Magnesium (Mg+2) transport in/out via proton antiport (periplasm) (MG2t3_2pp)
   2 H+ [cytosol] + Magnesium [periplasm] <=> Magnesium [cytosol] + 2 H+ [periplasm]

16. Manganese (Mn+2) transport out via proton antiport (periplasm) (MN2t3pp)
   Mn2+ [cytosol] + H+ [periplasm] => H+ [cytosol] + Mn2+ [periplasm]
   Genes: WP_009196352.1 or WP_083879733.1

17. Sodium transport out via proton antiport (cytoplasm to periplasm) (NAt3pp)
   Sodium [cytosol] + H+ [periplasm] => H+ [cytosol] + Sodium [periplasm]
   Genes: WP_009194050.1 or WP_009197356.1 or WP_040397181.1

18. Ammonia reversible transport (periplasm) (NH4tpp)
   Ammonium [periplasm] <=> Ammonium [cytosol]
   Genes: none (spontaneous)

19. Nickle (Ni+2) transport out via proton antiport (periplasm) (NI2t3pp)
   Nickel [cytosol] + H+ [periplasm] => H+ [cytosol] + Nickel [periplasm]
   Genes: WP_009196352.1 or WP_083879733.1

20. Nitrate transport in via nitrite antiport (periplasm) (NO3t7pp)
   Nitrite [cytosol] + Nitrate [periplasm] => Nitrate [cytosol] + Nitrite [periplasm]

21. NO transport (diffusion) (NOtpp)
   Nitric oxide [periplasm] <=> Nitric oxide [cytosol]
   Genes: none (spontaneous)

22. O2 transport via diffusion (periplasm) (O2tpp)
   O2 [periplasm] <=> O2 [cytosol]
   Genes: none (spontaneous)

23. Salmochelin S4 Fe III transport via ABC system periplasm (SALCHS4FEabcpp)
   ATP [cytosol] + H2O [cytosol] + Salmochelin-S4-Fe-III [periplasm] => ADP [cytosol] + H+ [cytosol] + Phosphate [cytosol] + Salmochelin-S4-Fe-III [cytosol]

24. Salmochelin S4 Fe III reduction Fe III unloading (SALCHS4FER1)
   FADH2 + 2 Salmochelin-S4-Fe-III => FAD + 2 Fe2+ + 2 H+ + 2 Salmochelin-S4  (cytosol)

25. Salmochelin S4 transport secretion periplasm (SALCHS4tex)
   H+ [periplasm] + Salmochelin-S4 [periplasm] => H+ [cytosol] + Salmochelin-S4 [extracellular space]

26. Sulfate transport in via proton symport (periplasm to cytoplasm) (SO4t2pp)
   H+ [periplasm] + Sulfate [periplasm] => H+ [cytosol] + Sulfate [cytosol]

27. Cadmium (Cd+2) transport out via proton antiport (periplasm) (CD2t3pp)
   Cadmium [cytosol] + H+ [periplasm] => H+ [cytosol] + Cadmium [periplasm]
   Genes: WP_009196352.1 or WP_083879733.1

28. Cadmium (+2) transport in via permease (no H+) (CD2tpp)
   Cadmium [periplasm] => Cadmium [cytosol]

29. Zinc (Zn+2) transport out via proton antiport (periplasm) (ZN2t3pp)
   Zinc [cytosol] + H+ [periplasm] => H+ [cytosol] + Zinc [periplasm]
   Genes: WP_009196352.1 or WP_083879733.1

30. Zinc transport in via permease (no H+) (ZN2tpp)
   Zinc [periplasm] => Zinc [cytosol]

Genes: WP_009193647.1, WP_009196491.1, WP_009196352.1, WP_083879733.1, WP_009195345.1, WP_009197013.1, WP_009196258.1, WP_009195848.1, WP_009195849.1, WP_009195850.1, WP_009195940.1, WP_009196265.1, WP_009193809.1, WP_040397181.1, WP_009194050.1, WP_009197356.1